D-galactose degradation I (Leloir pathway)

Organism: Arabidopsis halleri
Source: AhalleriCyc enzyme list, placed on PMN pathways by enzyme name (computationally predicted pathway/genome database)

Identifier: PWY-6317
Synonyms: Leloir pathway
Pathway class: Galactose Degradation
Linked pathways: β-D-galactopyranose -> lactose degradation III; α-D-glucopyranose 1-phosphate -> glucose and glucose-1-phosphate degradation; D-glucopyranose 6-phosphate -> glycolysis I (from glucose 6-phosphate)
Evidence in the reference record: experimental

Summary (from the reference record of this pathway):
Summary from MetaCyc: The enzymes of the Leloir pathway (here named galactose degradation I (Leloir pathway)) catalyze the conversion of D-galactose to the more metabolically versatile D-glucopyranose 6-phosphate. This pathway is required since galactose itself cannot be used for glycolysis directly. In most organisms five enzymes are required to catalyze this conversion: a galactose-1-epimerase, a galactokinase, a galactose-1-phosphate uridylyltransferase, a UDP-glucose 4-epimerase, and a β-phosphoglucomutase. Galactose-1-epimerase participates by producing the galactokinase substrate α-D-galactose from its β-anomer [PMID 8647345]. The only product of this pathway is β-D-glucose 6-phosphate. The other product, UDP-α-D-glucose, is consumed by galactose-1-phosphate uridylyltransferase, forming a cycle. The cycle requires an initial amount of UDP-α-D-glucose, which is produced by EC 2.7.7.9, UTP—glucose-1-phosphate uridylyltransferase. The only difference between this pathway and the one described in D-galactose degradation V (Leloir pathway) is at the end of the pathway. Here α-D-glucose 1-phosphate first mutarotates spontaneously to form β-D-glucose 1-phosphate, which is converted to β-D-glucose 6-phosphate by EC 5.4.2.6, β-phosphoglucomutase. In D-galactose degradation V (Leloir pathway) α-D-glucose 1-phosphate is converted directly to D-glucopyranose 6-phosphate by the action of EC 5.4.2.2, phosphoglucomutase (α-D-glucose-1,6-bisphosphate-dependent) or EC 5.4.2.5, phosphoglucomutase (glucose-cofactor).

Reactions in order:
1. UDP-α-D-galactose <=> UDP-α-D-glucose (EC 5.1.3.2; UDPGLUCEPIM-RXN)
   enzyme: UDP-glucose 4-epimerase, encoded by Ah6G36340, Ah1G14460, Ah7G17540, Ah3G00790, Ah2G00450, Ah2G02380
   follows step 4
2. β-D-galactopyranose => α-D-galactopyranose (EC 5.1.3.3; ALDOSE1EPIM-RXN)
   enzyme: aldose 1-epimerase, encoded by Ah3G07010, Ah5G16430, Ah3G21600, Ah6G16460
3. α-D-galactopyranose + ATP => H+ + α-D-galactose 1-phosphate + ADP (EC 2.7.1.6; GALACTOKIN-RXN)
   enzyme: galactokinase, encoded by Ah3G00790
4. UDP-α-D-glucose + α-D-galactose 1-phosphate => UDP-α-D-galactose + α-D-glucopyranose 1-phosphate (EC 2.7.7.12; GALACTURIDYLYLTRANS-RXN)
   no enzyme is linked to this step in the database
   follows step 1
5. α-D-glucopyranose 1-phosphate <=> D-glucopyranose 6-phosphate (EC 5.4.2.2; PHOSPHOGLUCMUT-RXN)
   enzyme: phosphoglucomutase, encoded by Ah6G19150, Ah2G21640, Ah2G21720, Ah1G27280, Ah8G16010

Genes (15): Ah6G36340, Ah1G14460, Ah7G17540, Ah3G00790, Ah2G00450, Ah2G02380, Ah3G07010, Ah5G16430, Ah3G21600, Ah6G16460, Ah6G19150, Ah2G21640, Ah2G21720, Ah1G27280, Ah8G16010
